Pathway: Other glycan degradation - Mucilaginibacter gotjawali
KEGG pathway mgot00511
Organism: Mucilaginibacter gotjawali (Prokaryotes > Bacteria > Bacteroidota > Mucilaginibacter)
Projected from a reference pathway through KEGG orthologs, so not all of it need apply to this organism.
Class: Metabolism > Glycan biosynthesis and metabolism

[Genes]
  MgSA37_02269: Alpha/beta hydrolase family protein [K01186; EC 3.2.1.18]
  lacZ_1 (MgSA37_02225): Beta-galactosidase [K01190; EC 3.2.1.23]
  lacZ_2 (MgSA37_02226): Beta-galactosidase [K01190; EC 3.2.1.23]
  exo_I_2 (MgSA37_01750): Beta-hexosaminidase [K12373; EC 3.2.1.52]
  exo_I_3 (MgSA37_02293): Beta-hexosaminidase [K12373; EC 3.2.1.52]
  exo_I_1 (MgSA37_00379): Beta-hexosaminidase [K12373; EC 3.2.1.52]
  exo_I_4 (MgSA37_03955): Beta-hexosaminidase [K12373; EC 3.2.1.52]
  MgSA37_02050: Glycosyl hydrolase family 20, catalytic domain [K14459; EC 3.2.1.52]
  MgSA37_01091: alpha-mannosidase [K01191; EC 3.2.1.24]
  MgSA37_03731: Alpha-L-fucosidase [K01206; EC 3.2.1.51]
  MgSA37_01959: Alpha-L-fucosidase [K01206; EC 3.2.1.51]
  MgSA37_00798: Alpha-L-fucosidase [K01206; EC 3.2.1.51]
  MgSA37_01733: Alpha-L-fucosidase [K01206; EC 3.2.1.51]
  MgSA37_03954: Alpha-L-fucosidase [K01206; EC 3.2.1.51]
  nedA (MgSA37_02227): Sialidase precursor [K01206; EC 3.2.1.51]
  MgSA37_01844: hypothetical protein [K15923; EC 3.2.1.51]
  MgSA37_02270: hypothetical protein [K15923; EC 3.2.1.51]
  MgSA37_01764: N(4)-(Beta-N-acetylglucosaminyl)-L-asparaginase precursor [K01444; EC 3.5.1.26]
  MgSA37_00955: O-Glycosyl hydrolase family 30 [K01201; EC 3.2.1.45]
  xynC (MgSA37_00353): Glucuronoxylanase XynC precursor [K01201; EC 3.2.1.45]
